Isoleucine, leucine, valine biosynthesis in Candidatus Babela massiliensis 673862

Genome GCF_000513475.1 (Other_Bacteria); 1 of 11 orthologous groups present.

- IlvE, Branched-chain amino acid aminotransferase (COG0115; EC 2.6.1.42): BABL1_RS01605 (WP_023791523.1, 303 aa)
  L-leucine + 2-oxoglutarate = 4-methyl-2-oxopentanoate + L-glutamate
Not found in this genome: IlvA (COG1171), IlvB (COG0028), IlvH (COG0440), IlvC (COG0059), IlvD (COG0129), LeuA (COG0119), LeuC (COG0065), LeuD (COG0066), AspB (COG0436), TyrB (COG1448)
